Phenylalanine, tyrosine and tryptophan biosynthesis - Zymomonas mobilis subsp. mobilis CP4 = NRRL B-14023
KEGG pathway zmc00400
Organism: Zymomonas mobilis subsp. mobilis CP4 = NRRL B-14023 (Prokaryotes > Bacteria > Alphaproteobacteria > Zymomonas)
The steps and any description are KEGG's general ones. This genome's genes are matched to them by orthology.
Class: Metabolism > Amino acid metabolism

## Shikimate pathway, phosphoenolpyruvate + erythrose-4P => chorismate (module M00022, complete in this genome)
(1) Phosphoenolpyruvate + D-Erythrose 4-phosphate => 2-Dehydro-3-deoxy-D-arabino-heptonate 7-phosphate. Phosphoenolpyruvate + D-Erythrose 4-phosphate + H2O <=> 2-Dehydro-3-deoxy-D-arabino-heptonate 7-phosphate + Orthophosphate (R01826, EC 2.5.1.54). Catalysed by 3-deoxy-7-phosphoheptulonate synthase: aroH (A265_01052).
(2) 2-Dehydro-3-deoxy-D-arabino-heptonate 7-phosphate => 3-Dehydroquinate. 2-Dehydro-3-deoxy-D-arabino-heptonate 7-phosphate <=> 3-Dehydroquinate + Orthophosphate (R03083, EC 4.2.3.4). Catalysed by 3-dehydroquinate synthase: aroB (A265_00681).
(3) 3-Dehydroquinate <=> 3-Dehydroshikimate. 3-Dehydroquinate <=> 3-Dehydroshikimate + H2O (R03084, EC 4.2.1.10). Catalysed by 3-dehydroquinate dehydratase II: aroQ (A265_00554).
(4) 3-Dehydroshikimate <=> Shikimate. Shikimate + NADP+ <=> 3-Dehydroshikimate + NADPH + H+ (R02413, EC 1.1.1.25). Catalysed by shikimate dehydrogenase: aroE (A265_01170).
(5) Shikimate => Shikimate 3-phosphate. ATP + Shikimate <=> ADP + Shikimate 3-phosphate (R02412, EC 2.7.1.71). Catalysed by shikimate kinase: aroK (A265_00680).
(6) Shikimate 3-phosphate <=> 5-O-(1-Carboxyvinyl)-3-phosphoshikimate. Phosphoenolpyruvate + Shikimate 3-phosphate <=> Orthophosphate + 5-O-(1-Carboxyvinyl)-3-phosphoshikimate (R03460, EC 2.5.1.19). Catalysed by 3-phosphoshikimate 1-carboxyvinyltransferase: aroA (A265_01379).
(7) 5-O-(1-Carboxyvinyl)-3-phosphoshikimate => Chorismate. 5-O-(1-Carboxyvinyl)-3-phosphoshikimate <=> Chorismate + Orthophosphate (R01714, EC 4.2.3.5). Catalysed by chorismate synthase: aroC (A265_01468).

## Tryptophan biosynthesis, chorismate => tryptophan (module M00023, complete in this genome)
(1) Chorismate => Anthranilate. Chorismate + Ammonia <=> Anthranilate + Pyruvate + H2O (R00985, EC 4.1.3.27). Catalysed by anthranilate synthase component I: trpE (A265_00804); anthranilate synthase component II: trpG (A265_01036). Alternatively: Chorismate + L-Glutamine <=> Anthranilate + Pyruvate + L-Glutamate (R00986, EC 4.1.3.27). Catalysed by anthranilate synthase component I: trpE; anthranilate synthase component II: trpG.
(2) Anthranilate <=> N-(5-Phospho-D-ribosyl)anthranilate. N-(5-Phospho-D-ribosyl)anthranilate + Diphosphate <=> Anthranilate + 5-Phospho-alpha-D-ribose 1-diphosphate (R01073, EC 2.4.2.18). Catalysed by anthranilate phosphoribosyltransferase: trpD (A265_01037).
(3) N-(5-Phospho-D-ribosyl)anthranilate <=> 1-(2-Carboxyphenylamino)-1-deoxy-D-ribulose 5-phosphate (R03509, EC 5.3.1.24). Catalysed by phosphoribosylanthranilate isomerase: trpF (A265_00688).
(4) 1-(2-Carboxyphenylamino)-1-deoxy-D-ribulose 5-phosphate <=> Indoleglycerol phosphate. 1-(2-Carboxyphenylamino)-1-deoxy-D-ribulose 5-phosphate <=> Indoleglycerol phosphate + CO2 + H2O (R03508, EC 4.1.1.48). Catalysed by indole-3-glycerol phosphate synthase: trpC (A265_00725).
(5) Indoleglycerol phosphate <=> L-Tryptophan. L-Serine + Indoleglycerol phosphate <=> L-Tryptophan + D-Glyceraldehyde 3-phosphate + H2O (R02722, EC 4.2.1.20). Catalysed by tryptophan synthase alpha chain: trpA (A265_00690); tryptophan synthase beta chain: trpB (A265_00689).

## Phenylalanine biosynthesis, chorismate => phenylpyruvate => phenylalanine (module M00024, complete in this genome)
(1) Chorismate <=> Prephenate (R01715, EC 5.4.99.5). Catalysed by chorismate mutase: A265_00709.
(2) Prephenate => Phenylpyruvate. Prephenate <=> Phenylpyruvate + H2O + CO2 (R01373, EC 4.2.1.51). Catalysed by prephenate dehydratase: pheA (A265_01483).
(3) Phenylpyruvate <=> L-Phenylalanine. L-Phenylalanine + 2-Oxoglutarate <=> Phenylpyruvate + L-Glutamate (R00694, EC 2.6.1.1, 2.6.1.57, 2.6.1.9). Catalysed by aspartate aminotransferase: A265_00919; histidinol-phosphate aminotransferase: hisC2 (A265_00710), A265_00844, hisC (A265_01205); aromatic-amino-acid transaminase: tyrB (A265_00374).

## Tyrosine biosynthesis, chorismate => arogenate => tyrosine (module M00040, complete in this genome)
(1) Chorismate <=> Prephenate. Reaction R01715 (A265_00709), as in step 1 of module M00024.
(2) Prephenate => L-Arogenate. Oxaloacetate + L-Arogenate <=> L-Aspartate + Prephenate (R01731, EC 2.6.1.57). Catalysed by aromatic-amino-acid transaminase: tyrB.
(3) L-Arogenate => L-Tyrosine. L-Arogenate + NAD+ <=> L-Tyrosine + CO2 + NADH + H+ (R00732, EC 1.3.1.43). Catalysed by cyclohexadieny/prephenate dehydrogenase: tyrC (A265_00845).

## Tyrosine biosynthesis, chorismate => HPP => tyrosine (module M00025, partly present)
(1) Chorismate <=> Prephenate. Reaction R01715 (A265_00709), as in step 1 of module M00024.
(2) Prephenate <=> 3-(4-Hydroxyphenyl)pyruvate. Prephenate + NAD+ <=> 3-(4-Hydroxyphenyl)pyruvate + CO2 + NADH + H+ (R01728, EC 1.3.1.12). Catalysed by cyclohexadieny/prephenate dehydrogenase: tyrC.
(3) 3-(4-Hydroxyphenyl)pyruvate <=> L-Tyrosine. L-Tyrosine + 2-Oxoglutarate <=> 3-(4-Hydroxyphenyl)pyruvate + L-Glutamate (R00734, EC 2.6.1.1, 2.6.1.57, 2.6.1.9). Catalysed by aspartate aminotransferase: A265_00919; histidinol-phosphate aminotransferase: hisC2, A265_00844, hisC; aromatic-amino-acid transaminase: tyrB.

## Further reactions
- L-Arogenate => L-Phenylalanine. L-Arogenate <=> L-Phenylalanine + H2O + CO2 (R00691, EC 4.2.1.51). Catalysed by prephenate dehydratase: pheA.
- Indoleglycerol phosphate <=> Indole. Indoleglycerol phosphate <=> Indole + D-Glyceraldehyde 3-phosphate (R02340, EC 4.2.1.20). Catalysed by tryptophan synthase alpha chain: trpA; tryptophan synthase beta chain: trpB.
- Indole => L-Tryptophan. L-Serine + Indole <=> L-Tryptophan + H2O (R00674, EC 4.2.1.20). Catalysed by tryptophan synthase alpha chain: trpA; tryptophan synthase beta chain: trpB.

## Modules complete in this genome
- Shikimate pathway, phosphoenolpyruvate + erythrose-4P => chorismate (M00022)
- Tryptophan biosynthesis, chorismate => tryptophan (M00023)
- Phenylalanine biosynthesis, chorismate => phenylpyruvate => phenylalanine (M00024)
- Tyrosine biosynthesis, chorismate => arogenate => tyrosine (M00040)
